Chlorella Ohadii GEM (fayazsoleymani/c_ohadii_GEM): Drug metabolism - other enzymes
Organism: Chlorella ohadii
19 reactions and 23 genes.
The model file names no subsystems; reactions are grouped by the subsystem or pathway that their identifiers have in BiGG, VMH, KEGG or MetaCyc, so a group may be only a fragment of its pathway.

1. 5,6-dihydro-5-fluorouracil:NADP+ 5-oxidoreductase (R08226)
   5-fluorouracil + NADPH + H+ => 5,6-Dihydro-5-fluorouracil + NADP+  (cytoplasm)
   Genes: KAI7842585.1

2. 5,6-dihydro-5-fluorouracil amidohydrolase (R08227)
   H2O + 5,6-Dihydro-5-fluorouracil => alpha-Fluoro-beta-ureidopropionic acid  (peroxisome)
   Genes: KAI7845659.1

3. alpha-fluoro-beta-ureidopropionic acid amidohydrolase (R08228)
   H2O + alpha-Fluoro-beta-ureidopropionic acid => ammonia + alpha-Fluoro-beta-alanine + CO2  (cytoplasm)
   Genes: KAI7843814.1

4. 5-fluorouridine monophosphate:diphosphate phospho-alpha-D-ribosyl-transferase (R08231)
   5-phospho-alpha-D-ribose 1-diphosphate [thylakoidPlastid] + 5-fluorouracil [thylakoidPlastid] + 3.11273e-05 prot_KAI7839906.1 [0] => 5-fluorouridine 5'-monophosphate [thylakoidPlastid] + diphosphate [thylakoidPlastid]
   Genes: KAI7841353.1

5. ATP:5-fluorouridine 5'-phosphotransferase (arm_R08232)
   5-fluorouridine [cytoplasm] + ATP [cytoplasm] => pmet_R08232 [0]
   Genes: (KAI7839001.1 and KAI7842593.1) or KAI7839002.1

6. ATP:5-fluorouridine 5'-phosphotransferase (R08232No1)
   8.4756e-05 prot_KAI7839002.1 [0] + pmet_R08232 [0] => ADP [cytoplasm] + 5-fluorouridine 5'-monophosphate [cytoplasm]

7. ATP:5-fluorouridine-monophosphate phosphotransferase (R11891)
   ATP + 5-fluorouridine 5'-monophosphate => 5-Fluorouridine diphosphate + ADP  (cytoplasm)
   Genes: KAI7844701.1

8. 5-fluorodeoxyuridine-diphosphate:thioredoxin-disulfide 2'-oxidoreductase (R11893)
   Thioredoxin + 5-Fluorouridine diphosphate => Thioredoxin disulfide + 5-Fluorodeoxyuridine diphosphate + H2O  (cytoplasm)
   Genes: KAI7835392.1 and KAI7836306.1 and KAI7841796.1 and KAI7846232.1 and KAI7846233.1

9. ATP:5-fluorodeoxyuridine-diphosphate phosphotransferase (R11895)
   5-Fluorodeoxyuridine diphosphate + ATP => 5-Fluorodeoxyuridine triphosphate + ADP  (cytoplasm)
   Genes: (KAI7844367.1 and KAI7845218.1) or KAI7840054.1

10. ATP:5-fluorouridine 5'-phosphotransferase (R08232No2)
   6.90597e-05 prot_KAI7839001.1 [0] + pmet_R08232 [0] => ADP [cytoplasm] + 5-fluorouridine 5'-monophosphate [cytoplasm]

11. ATP:5-fluorouridine 5'-phosphotransferase (R08232No3)
   0.000241746 prot_KAI7842593.1 [0] + pmet_R08232 [0] => ADP [cytoplasm] + 5-fluorouridine 5'-monophosphate [cytoplasm]

12. ATP:5-fluorodeoxyuridine 5'-phosphotransferase (R08233)
   ATP + 5-Fluorodeoxyuridine => ADP + 5-Fluorodeoxyuridine monophosphate  (mitochondrion)
   Genes: KAI7838599.1

13. 6-mercaptopurin:oxygen oxidoreductase (R08235)
   6-mercaptopurine + 2 oxygen + 2 H2O => 6-Thiourate + 2 hydrogen peroxide  (cytoplasm)
   Genes: KAI7844612.1

14. inosine triphosphate pyrophosphatase (R08243)
   6-Mercaptopurine ribonucleoside triphosphate + H2O => 6-Thioinosine-5'-monophosphate + diphosphate  (cytoplasm)
   Genes: KAI7843406.1

15. 6-thioinosine 5'-monophosphate:NAD+ oxidoreductase (R08240)
   6-Thioinosine-5'-monophosphate + NAD+ + H2O => 6-Thioxanthine 5'-monophosphate + NADH + H+  (cytoplasm)
   Genes: KAI7839172.1

16. 6-thioxanthine 5'-monophosphate:L-glutamine amido-ligase (AMP-forming) (R08244)
   ATP + L-glutamine + H2O + 6-Thioxanthine 5'-monophosphate => 6-Thioguanosine monophosphate + L-glutamate + AMP + diphosphate  (mitochondrion)
   Genes: KAI7838304.1 or KAI7838303.1

17. ATP:5-fluorodeoxyuridine-monophosphate phosphotransferase (R11892)
   ATP + 5-Fluorodeoxyuridine monophosphate => 5-Fluorodeoxyuridine diphosphate + ADP  (cytoplasm)
   Genes: KAI7844701.1

18. 5-fluorodeoxyuridine-triphosphate diphosphohydrolase (R11896)
   H2O + 5-Fluorodeoxyuridine triphosphate => 5-Fluorodeoxyuridine monophosphate + diphosphate  (mitochondrion)
   Genes: KAI7844965.1

19. ATP:5-fluorouridine-diphosphate phosphotransferase_mitochondrion (R11894)
   ATP + 5-Fluorouridine diphosphate => ADP + 5-Fluorouridine triphosphate  (mitochondrion)
   Genes: (KAI7844367.1 and KAI7845218.1) or KAI7840054.1